Pathway: Tyrosine metabolism - Botrimarina mediterranea
KEGG pathway bmei00350
Organism: Botrimarina mediterranea (Prokaryotes > Bacteria > Planctomycetota > Botrimarina)
Derived from the reference map by orthology, which does not show that the pathway is active here.
Class: Metabolism > Amino acid metabolism

## Reactions
- L-Tyrosine <=> 3-(4-Hydroxyphenyl)pyruvate. L-Tyrosine + 2-Oxoglutarate <=> 3-(4-Hydroxyphenyl)pyruvate + L-Glutamate (R00734, EC 2.6.1.57, 2.6.1.9). Catalysed by histidinol-phosphate aminotransferase: hisC (Spa11_36660); aromatic-amino-acid transaminase: aspC (Spa11_41950).
- Succinate semialdehyde => Succinate. Succinate semialdehyde + NAD+ + H2O <=> Succinate + NADH + H+ (R00713, EC 1.2.1.16). Catalysed by succinate-semialdehyde dehydrogenase / glutarate-semialdehyde dehydrogenase: gabD_2 (Spa11_31550).
- Succinate semialdehyde => Succinate. Succinate semialdehyde + NADP+ + H2O <=> Succinate + NADPH + H+ (R00714, EC 1.2.1.16, 1.2.1.79). Catalysed by succinate-semialdehyde dehydrogenase / glutarate-semialdehyde dehydrogenase: gabD_2.
- 3,4-Dihydroxyphenylethyleneglycol <=> 3,4-Dihydroxymandelaldehyde. 3,4-Dihydroxyphenylethyleneglycol + NAD+ <=> 3,4-Dihydroxymandelaldehyde + NADH + H+ (R04880, EC 1.1.1.1). Catalysed by alcohol dehydrogenase: adhT (Spa11_07910).
